MapMan bin: Solute transport > carrier-mediated transport > CDF superfamily > CaCA family
Species: Solanum tuberosum
Database: MapMan bin assignment (PLAZA 5.0)
Identifier: 24.2.9.1
Parent bin: Solute transport > carrier-mediated transport > CDF superfamily
Child terms with annotated genes: Solute transport > carrier-mediated transport > CDF superfamily > CaCA family > cation antiporter (CAX) (5); Solute transport > carrier-mediated transport > CDF superfamily > CaCA family > cation:calcium cation exchanger (CCX) (5); Solute transport > carrier-mediated transport > CDF superfamily > CaCA family > cation exchanger (NCL/EF-CAX) (5)

Solute transport > carrier-mediated transport > CDF superfamily > CaCA family > cation antiporter (CAX) (5):
LOC102581932, LOC102582937, LOC102596079, LOC102602825, PGSC0003DMG400007792

Solute transport > carrier-mediated transport > CDF superfamily > CaCA family > cation:calcium cation exchanger (CCX) (5):
- LOC102578334 (cation/calcium exchanger 4-like)
- LOC102581367 (cation/calcium exchanger 4-like)
- LOC102583683 (cation/calcium exchanger 5)
- PGSC0003DMG400011226
- PGSC0003DMG400024286

Solute transport > carrier-mediated transport > CDF superfamily > CaCA family > cation exchanger (NCL/EF-CAX) (5):
LOC102579474, LOC102593213, PGSC0003DMG400002963, PGSC0003DMG400022966, LOC102600810
